Pathway: Fatty acid biosynthesis - Muribaculum gordoncarteri
KEGG pathway mgod00061
Organism: Muribaculum gordoncarteri (Prokaryotes > Bacteria > Bacteroidota > Muribaculum)
The steps and any description are KEGG's general ones. This genome's genes are matched to them by orthology.
Class: Metabolism > Lipid metabolism

[Fatty acid biosynthesis, elongation (module M00083, complete in this genome)]
Step 1: Acetyl-[acyl-carrier protein] + Malonyl-[acyl-carrier protein] => Acetoacetyl-[acp]. Acetyl-[acyl-carrier protein] + Malonyl-[acyl-carrier protein] <=> Acetoacetyl-[acp] + CO2 + Acyl-carrier protein (R04355, EC 2.3.1.179). Catalysed by 3-oxoacyl-[acyl-carrier-protein] synthase II: fabF (E7746_03580).
Step 2: Acetoacetyl-[acp] <=> (3R)-3-Hydroxybutanoyl-[acyl-carrier protein]. (3R)-3-Hydroxybutanoyl-[acyl-carrier protein] + NADP+ <=> Acetoacetyl-[acp] + NADPH + H+ (R04533, EC 1.1.1.100). Catalysed by 3-oxoacyl-[acyl-carrier protein] reductase: fabG (E7746_03995).
Step 3: (3R)-3-Hydroxybutanoyl-[acyl-carrier protein] <=> But-2-enoyl-[acyl-carrier protein]. (3R)-3-Hydroxybutanoyl-[acyl-carrier protein] <=> But-2-enoyl-[acyl-carrier protein] + H2O (R04428, EC 4.2.1.59). Catalysed by UDP-3-O-[3-hydroxymyristoyl] N-acetylglucosamine deacetylase / 3-hydroxyacyl-[acyl-carrier-protein] dehydratase: E7746_07370.
Step 4: But-2-enoyl-[acyl-carrier protein] <=> Butyryl-[acp]. Butyryl-[acp] + NAD+ <=> But-2-enoyl-[acyl-carrier protein] + NADH + H+ (R04429, EC 1.3.1.9). Catalysed by enoyl-[acyl-carrier protein] reductase I: E7746_05110. Alternatively: Butyryl-[acp] + NADP+ <=> But-2-enoyl-[acyl-carrier protein] + NADPH + H+ (R04430, EC 1.3.1.10). Catalysed by enoyl-[acyl-carrier protein] reductase I: E7746_05110.
Step 5: Butyryl-[acp] + Malonyl-[acyl-carrier protein] => 3-Oxohexanoyl-[acp]. Butyryl-[acp] + Malonyl-[acyl-carrier protein] <=> 3-Oxohexanoyl-[acp] + CO2 + Acyl-carrier protein (R04952, EC 2.3.1.179). Catalysed by 3-oxoacyl-[acyl-carrier-protein] synthase II: fabF.
Step 6: 3-Oxohexanoyl-[acp] <=> (3R)-3-Hydroxyhexanoyl-[acyl-carrier protein]. (3R)-3-Hydroxyhexanoyl-[acyl-carrier protein] + NADP+ <=> 3-Oxohexanoyl-[acp] + NADPH + H+ (R04953, EC 1.1.1.100). Catalysed by 3-oxoacyl-[acyl-carrier protein] reductase: fabG.
Step 7: (3R)-3-Hydroxyhexanoyl-[acyl-carrier protein] <=> trans-Hex-2-enoyl-[acp]. (3R)-3-Hydroxyhexanoyl-[acyl-carrier protein] <=> trans-Hex-2-enoyl-[acp] + H2O (R04954, EC 4.2.1.59). Catalysed by UDP-3-O-[3-hydroxymyristoyl] N-acetylglucosamine deacetylase / 3-hydroxyacyl-[acyl-carrier-protein] dehydratase: E7746_07370.
Step 8: trans-Hex-2-enoyl-[acp] <=> Hexanoyl-[acp]. Hexanoyl-[acp] + NAD+ <=> trans-Hex-2-enoyl-[acp] + NADH + H+ (R04955, EC 1.3.1.9). Catalysed by enoyl-[acyl-carrier protein] reductase I: E7746_05110. Alternatively: Hexanoyl-[acp] + NADP+ <=> trans-Hex-2-enoyl-[acp] + NADPH + H+ (R04956, EC 1.3.1.10). Catalysed by enoyl-[acyl-carrier protein] reductase I: E7746_05110.
Step 9: Hexanoyl-[acp] + Malonyl-[acyl-carrier protein] => 3-Oxooctanoyl-[acp]. Hexanoyl-[acp] + Malonyl-[acyl-carrier protein] <=> 3-Oxooctanoyl-[acp] + CO2 + Acyl-carrier protein (R04957, EC 2.3.1.179). Catalysed by 3-oxoacyl-[acyl-carrier-protein] synthase II: fabF.
Step 10: 3-Oxooctanoyl-[acp] <=> (3R)-3-Hydroxyoctanoyl-[acyl-carrier protein]. (3R)-3-Hydroxyoctanoyl-[acyl-carrier protein] + NADP+ <=> 3-Oxooctanoyl-[acp] + NADPH + H+ (R04536, EC 1.1.1.100). Catalysed by 3-oxoacyl-[acyl-carrier protein] reductase: fabG.
Step 11: (3R)-3-Hydroxyoctanoyl-[acyl-carrier protein] <=> trans-Oct-2-enoyl-[acp]. (3R)-3-Hydroxyoctanoyl-[acyl-carrier protein] <=> trans-Oct-2-enoyl-[acp] + H2O (R04537, EC 4.2.1.59). Catalysed by UDP-3-O-[3-hydroxymyristoyl] N-acetylglucosamine deacetylase / 3-hydroxyacyl-[acyl-carrier-protein] dehydratase: E7746_07370.
Step 12: trans-Oct-2-enoyl-[acp] <=> Octanoyl-[acp]. Octanoyl-[acp] + NAD+ <=> trans-Oct-2-enoyl-[acp] + NADH + H+ (R04958, EC 1.3.1.9). Catalysed by enoyl-[acyl-carrier protein] reductase I: E7746_05110. Alternatively: Octanoyl-[acp] + NADP+ <=> trans-Oct-2-enoyl-[acp] + NADPH + H+ (R04959, EC 1.3.1.10). Catalysed by enoyl-[acyl-carrier protein] reductase I: E7746_05110.
Step 13: Octanoyl-[acp] + Malonyl-[acyl-carrier protein] => 3-Oxodecanoyl-[acp]. Octanoyl-[acp] + Malonyl-[acyl-carrier protein] <=> 3-Oxodecanoyl-[acp] + CO2 + Acyl-carrier protein (R04960, EC 2.3.1.179). Catalysed by 3-oxoacyl-[acyl-carrier-protein] synthase II: fabF.
Step 14: 3-Oxodecanoyl-[acp] <=> (3R)-3-Hydroxydecanoyl-[acyl-carrier protein]. (3R)-3-Hydroxydecanoyl-[acyl-carrier protein] + NADP+ <=> 3-Oxodecanoyl-[acp] + NADPH (R04534, EC 1.1.1.100). Catalysed by 3-oxoacyl-[acyl-carrier protein] reductase: fabG.
Step 15: (3R)-3-Hydroxydecanoyl-[acyl-carrier protein] <=> trans-Dec-2-enoyl-[acp]. (3R)-3-Hydroxydecanoyl-[acyl-carrier protein] <=> trans-Dec-2-enoyl-[acp] + H2O (R04535, EC 4.2.1.59). Catalysed by UDP-3-O-[3-hydroxymyristoyl] N-acetylglucosamine deacetylase / 3-hydroxyacyl-[acyl-carrier-protein] dehydratase: E7746_07370.
Step 16: trans-Dec-2-enoyl-[acp] <=> Decanoyl-[acp]. Decanoyl-[acp] + NAD+ <=> trans-Dec-2-enoyl-[acp] + NADH + H+ (R04961, EC 1.3.1.9). Catalysed by enoyl-[acyl-carrier protein] reductase I: E7746_05110. Alternatively: Decanoyl-[acp] + NADP+ <=> trans-Dec-2-enoyl-[acp] + NADPH + H+ (R04962, EC 1.3.1.10). Catalysed by enoyl-[acyl-carrier protein] reductase I: E7746_05110.
Step 17: Decanoyl-[acp] + Malonyl-[acyl-carrier protein] => 3-Oxododecanoyl-[acp]. Decanoyl-[acp] + Malonyl-[acyl-carrier protein] <=> 3-Oxododecanoyl-[acp] + CO2 + Acyl-carrier protein (R04963, EC 2.3.1.179). Catalysed by 3-oxoacyl-[acyl-carrier-protein] synthase II: fabF.
Step 18: 3-Oxododecanoyl-[acp] <=> (3R)-3-Hydroxydodecanoyl-[acyl-carrier protein]. (3R)-3-Hydroxydodecanoyl-[acyl-carrier protein] + NADP+ <=> 3-Oxododecanoyl-[acp] + NADPH + H+ (R04964, EC 1.1.1.100). Catalysed by 3-oxoacyl-[acyl-carrier protein] reductase: fabG.
Step 19: (3R)-3-Hydroxydodecanoyl-[acyl-carrier protein] <=> trans-Dodec-2-enoyl-[acp]. (3R)-3-Hydroxydodecanoyl-[acyl-carrier protein] <=> trans-Dodec-2-enoyl-[acp] + H2O (R04965, EC 4.2.1.59). Catalysed by UDP-3-O-[3-hydroxymyristoyl] N-acetylglucosamine deacetylase / 3-hydroxyacyl-[acyl-carrier-protein] dehydratase: E7746_07370.
Step 20: trans-Dodec-2-enoyl-[acp] <=> Dodecanoyl-[acyl-carrier protein]. Dodecanoyl-[acyl-carrier protein] + NAD+ <=> trans-Dodec-2-enoyl-[acp] + NADH + H+ (R04724, EC 1.3.1.9). Catalysed by enoyl-[acyl-carrier protein] reductase I: E7746_05110. Alternatively: Dodecanoyl-[acyl-carrier protein] + NADP+ <=> trans-Dodec-2-enoyl-[acp] + NADPH + H+ (R04725, EC 1.3.1.10). Catalysed by enoyl-[acyl-carrier protein] reductase I: E7746_05110.
Step 21: Dodecanoyl-[acyl-carrier protein] + Malonyl-[acyl-carrier protein] => 3-Oxotetradecanoyl-[acp]. Dodecanoyl-[acyl-carrier protein] + Malonyl-[acyl-carrier protein] <=> 3-Oxotetradecanoyl-[acp] + CO2 + Acyl-carrier protein (R04726, EC 2.3.1.179). Catalysed by 3-oxoacyl-[acyl-carrier-protein] synthase II: fabF.
Step 22: 3-Oxotetradecanoyl-[acp] <=> (3R)-3-Hydroxytetradecanoyl-[acyl-carrier protein]. (3R)-3-Hydroxytetradecanoyl-[acyl-carrier protein] + NADP+ <=> 3-Oxotetradecanoyl-[acp] + NADPH + H+ (R04566, EC 1.1.1.100). Catalysed by 3-oxoacyl-[acyl-carrier protein] reductase: fabG.
Step 23: (3R)-3-Hydroxytetradecanoyl-[acyl-carrier protein] <=> trans-Tetradec-2-enoyl-[acp]. (3R)-3-Hydroxytetradecanoyl-[acyl-carrier protein] <=> trans-Tetradec-2-enoyl-[acp] + H2O (R04568, EC 4.2.1.59). Catalysed by UDP-3-O-[3-hydroxymyristoyl] N-acetylglucosamine deacetylase / 3-hydroxyacyl-[acyl-carrier-protein] dehydratase: E7746_07370.
Step 24: trans-Tetradec-2-enoyl-[acp] <=> Tetradecanoyl-[acp]. Tetradecanoyl-[acp] + NAD+ <=> trans-Tetradec-2-enoyl-[acp] + NADH + H+ (R04966, EC 1.3.1.9). Catalysed by enoyl-[acyl-carrier protein] reductase I: E7746_05110. Alternatively: Tetradecanoyl-[acp] + NADP+ <=> trans-Tetradec-2-enoyl-[acp] + NADPH + H+ (R04967, EC 1.3.1.10). Catalysed by enoyl-[acyl-carrier protein] reductase I: E7746_05110.
Step 25: Tetradecanoyl-[acp] + Malonyl-[acyl-carrier protein] => 3-Oxohexadecanoyl-[acp]. Tetradecanoyl-[acp] + Malonyl-[acyl-carrier protein] <=> 3-Oxohexadecanoyl-[acp] + CO2 + Acyl-carrier protein (R04968, EC 2.3.1.179). Catalysed by 3-oxoacyl-[acyl-carrier-protein] synthase II: fabF.
Step 26: 3-Oxohexadecanoyl-[acp] <=> (3R)-3-Hydroxypalmitoyl-[acyl-carrier protein]. (3R)-3-Hydroxypalmitoyl-[acyl-carrier protein] + NADP+ <=> 3-Oxohexadecanoyl-[acp] + NADPH + H+ (R04543, EC 1.1.1.100). Catalysed by 3-oxoacyl-[acyl-carrier protein] reductase: fabG.
Step 27: (3R)-3-Hydroxypalmitoyl-[acyl-carrier protein] <=> trans-Hexadec-2-enoyl-[acp]. (3R)-3-Hydroxypalmitoyl-[acyl-carrier protein] <=> trans-Hexadec-2-enoyl-[acp] + H2O (R04544, EC 4.2.1.59). Catalysed by UDP-3-O-[3-hydroxymyristoyl] N-acetylglucosamine deacetylase / 3-hydroxyacyl-[acyl-carrier-protein] dehydratase: E7746_07370.
Step 28: trans-Hexadec-2-enoyl-[acp] <=> Hexadecanoyl-[acp]. Hexadecanoyl-[acp] + NAD+ <=> trans-Hexadec-2-enoyl-[acp] + NADH + H+ (R04969, EC 1.3.1.9). Catalysed by enoyl-[acyl-carrier protein] reductase I: E7746_05110. Alternatively: Hexadecanoyl-[acp] + NADP+ <=> trans-Hexadec-2-enoyl-[acp] + NADPH + H+ (R04970, EC 1.3.1.10). Catalysed by enoyl-[acyl-carrier protein] reductase I: E7746_05110.

[Fatty acid biosynthesis, initiation (module M00082, partly present)]
Step 1: Acetyl-CoA <=> Malonyl-CoA. Reaction R00742. No gene is listed for this step.
Step 2: Malonyl-CoA => Malonyl-[acyl-carrier protein]. Malonyl-CoA + Acyl-carrier protein <=> CoA + Malonyl-[acyl-carrier protein] (R01626, EC 2.3.1.39). Catalysed by [acyl-carrier-protein] S-malonyltransferase: fabD (E7746_10390).
Step 3: From the substrate of step 1: Acetyl-CoA => Acetyl-[acyl-carrier protein]. Reaction R01624. No gene is listed for this step.
Step 4: Acetyl-[acyl-carrier protein] + Malonyl-[acyl-carrier protein] => Acetoacetyl-[acp]. Reaction R04355 (fabF), as in step 1 of module M00083.
  Alternative to steps 3-4: Acetyl-CoA + Malonyl-[acyl-carrier protein] => Acetoacetyl-[acp]. Acetyl-CoA + Malonyl-[acyl-carrier protein] <=> Acetoacetyl-[acp] + CoA + CO2 (R10707, EC 2.3.1.180). Catalysed by 3-oxoacyl-[acyl-carrier-protein] synthase III: E7746_04005, E7746_10695.

[Further reactions]
  Hexadecanoic acid => Palmitoyl-CoA. ATP + Hexadecanoic acid + CoA <=> AMP + Palmitoyl-CoA + Diphosphate (R01280, EC 6.2.1.3). Catalysed by long-chain-fatty-acid---CoA ligase: E7746_05610, E7746_09615, E7746_10270.
  Acyl-[acyl-carrier protein] + Malonyl-[acyl-carrier protein] => 3-Oxoacyl-[acyl-carrier protein]. Acyl-[acyl-carrier protein] + Malonyl-[acyl-carrier protein] <=> 3-Oxoacyl-[acyl-carrier protein] + CO2 + Acyl-carrier protein (R02768, EC 2.3.1.179). Catalysed by 3-oxoacyl-[acyl-carrier-protein] synthase II: fabF.
  3-Oxoacyl-[acyl-carrier protein] <=> (3R)-3-Hydroxyacyl-[acyl-carrier protein]. (3R)-3-Hydroxyacyl-[acyl-carrier protein] + NADP+ <=> 3-Oxoacyl-[acyl-carrier protein] + NADPH + H+ (R02767, EC 1.1.1.100). Catalysed by 3-oxoacyl-[acyl-carrier protein] reductase: fabG.
  (3R)-3-Hydroxyacyl-[acyl-carrier protein] <=> trans-2,3-Dehydroacyl-[acyl-carrier protein]. (3R)-3-Hydroxyacyl-[acyl-carrier protein] <=> trans-2,3-Dehydroacyl-[acyl-carrier protein] + H2O (R10208, EC 4.2.1.59). Catalysed by UDP-3-O-[3-hydroxymyristoyl] N-acetylglucosamine deacetylase / 3-hydroxyacyl-[acyl-carrier-protein] dehydratase: E7746_07370.
  trans-2,3-Dehydroacyl-[acyl-carrier protein] <=> Acyl-[acyl-carrier protein]. Acyl-[acyl-carrier protein] + NAD+ <=> trans-2,3-Dehydroacyl-[acyl-carrier protein] + NADH + H+ (R01403, EC 1.3.1.9). Catalysed by enoyl-[acyl-carrier protein] reductase I: E7746_05110.
  trans-2,3-Dehydroacyl-[acyl-carrier protein] <=> Acyl-[acyl-carrier protein]. Acyl-[acyl-carrier protein] + NADP+ <=> trans-2,3-Dehydroacyl-[acyl-carrier protein] + NADPH + H+ (R01404, EC 1.3.1.10). Catalysed by enoyl-[acyl-carrier protein] reductase I: E7746_05110.
  Hexadecanoyl-[acp] + Malonyl-[acyl-carrier protein] => 3-Oxostearoyl-[acp]. Hexadecanoyl-[acp] + Malonyl-[acyl-carrier protein] <=> 3-Oxostearoyl-[acp] + Acyl-carrier protein + CO2 (R07762, EC 2.3.1.179). Catalysed by 3-oxoacyl-[acyl-carrier-protein] synthase II: fabF.
  3-Oxostearoyl-[acp] <=> (3R)-3-Hydroxyoctadecanoyl-[acyl-carrier protein]. 3-Oxostearoyl-[acp] + NADPH + H+ <=> (3R)-3-Hydroxyoctadecanoyl-[acyl-carrier protein] + NADP+ (R07763, EC 1.1.1.100). Catalysed by 3-oxoacyl-[acyl-carrier protein] reductase: fabG.
  (2E)-Octadecenoyl-[acp] <=> Octadecanoyl-[acyl-carrier protein]. (2E)-Octadecenoyl-[acp] + NADH + H+ <=> Octadecanoyl-[acyl-carrier protein] + NAD+ (R07765, EC 1.3.1.9). Catalysed by enoyl-[acyl-carrier protein] reductase I: E7746_05110.
  Long-chain fatty acid => Long-chain acyl-CoA. ATP + Long-chain fatty acid + CoA <=> AMP + Diphosphate + Long-chain acyl-CoA (R00390, EC 6.2.1.3). Catalysed by long-chain-fatty-acid---CoA ligase: E7746_05610, E7746_09615, E7746_10270.

[Other genes on the map]
  E7746_03585: acyl carrier protein [K02078]

[Modules complete in this genome]
  beta-Oxidation, acyl-CoA synthesis (M00086)
  Fatty acid biosynthesis, elongation (M00083)
